MapMan bin: Amino acid metabolism > biosynthesis > pyruvate family
Species: Zostera marina
Database: MapMan bin assignment (PLAZA 5.0)
Identifier: 4.1.3
Parent bin: Amino acid metabolism > biosynthesis
Child terms with annotated genes: Amino acid metabolism > biosynthesis > pyruvate family > alanine (4); Amino acid metabolism > biosynthesis > pyruvate family > pyruvate-derived amino acids (11)

Amino acid metabolism > biosynthesis > pyruvate family > alanine (4):
Zosma06g17320, Zosma01g09980, Zosma01g05090, Zosma01g10080

Amino acid metabolism > biosynthesis > pyruvate family > pyruvate-derived amino acids (11):
Zosma01g23290 Zosma01g34840 Zosma02g23460 Zosma03g16720 Zosma03g21940 Zosma05g01530 Zosma05g09790 Zosma05g13930 Zosma06g02900 Zosma06g05380 Zosma07g00570
